Organism: Glycine soja

Inferred computationally, by protein orthology, from the curated rice pathway; names of forms and residue numbers follow that pathway's proteins.

Steps, following the curated links (steps without a link are placed after those that make their inputs):

Reaction 1: NADPH + L-Lys + alpha-ketoglutarate-----> SACN + H2O + NADP+
Reaction: 2OG [mitochondrial matrix] + L-Lys [mitochondrial matrix] + NADPH [mitochondrial matrix] -> H2O + NADP+ [mitochondrial matrix] + SACN [mitochondrial matrix]
Catalysed by: Homologues of LKR/SDH [mitochondrion], saccharopine dehydrogenase (NADP+, L-lysine-forming) activity (EC 1.5.1.8)
Where:
  2OG = 2-oxoglutarate(2-)
  L-Lys = L-lysinium(1+)
  SACN = L-saccharopinate(1-)
  Homologues of LKR/SDH = any of LOC114381717, LOC114393744

Reaction 2: Saccharopine ---> 2-aminoadipate-6-semialdehyde
Reaction: H2O + SACN [plastid] + NAD+ [plastid stroma] -> 2-aminoadipate-6-semialdehyde [plastid] + L-Glu [plastid stroma] + NADH [plastid stroma]
Catalysed by: Homologues of SDH [plastid], saccharopine dehydrogenase (NAD+, L-glutamate-forming) activity (EC 1.5.1.9)
Where:
  2-aminoadipate-6-semialdehyde = allysine
  L-Glu = L-glutamate(1-)
  Homologues of SDH = any of LOC114374926, LOC114378369

Reaction 3: 2-aminoadipate-6-semialdehyde + NAD + H2O ---> alpha-aminoadipate + NADH
Reaction: H2O + 2-aminoadipate-6-semialdehyde [mitochondrial matrix] + NAD+ [mitochondrial matrix] -> alpha-aminoadipate [mitochondrial matrix] + NADH [mitochondrial matrix]
Catalysed by: Homologues of aminoadipate semialdehyde dehydrogenase [mitochondrial matrix], L-aminoadipate-semialdehyde dehydrogenase [NAD(P)+] activity (EC 1.2.1.31)
Where:
  alpha-aminoadipate = 2-aminoadipic acid
  Homologues of aminoadipate semialdehyde dehydrogenase = any of LOC114367858, LOC114386830

Reaction 4: 2-ketoadipate + lipoamide ---> S-glutaryldihydroliopamide + CO2
Reaction: 2-OA + LIPAM -> S-glutaryldihydrolipoamide + CO2
Takes place in: mitochondrial matrix
Catalysed by: Homologues of 2-oxoglutarate dehydrogenase E1 component, oxoglutarate dehydrogenase (succinyl-transferring) activity (EC 1.2.4.2)
Where:
  2-OA = 2-oxoadipate(2-)
  LIPAM = lipoamide
  S-glutaryldihydrolipoamide = S(8)-glutaryldihydrolipoamide
  Homologues of 2-oxoglutarate dehydrogenase E1 component = any of LOC114396595, LOC114385374, LOC114401438
Leads to: step 5

Reaction 5: S-glutaryldihydrolipoamide + succinyl-CoA ----> Glutaryl-CoA + S-succinyldihydrolipoamide
Reaction: S-glutaryldihydrolipoamide + SUCC-CoA -> S-succinyldihydrolipoamide + GL-CoA
Takes place in: mitochondrial matrix
Catalysed by: Homologues of 2-oxoglutarate dehydrogenase E2 component, dihydrolipoyllysine-residue succinyltransferase activity (EC 2.3.1.61)
Where:
  SUCC-CoA = succinyl-CoA(5-)
  S-succinyldihydrolipoamide = S(8)-succinyldihydrolipoamide
  GL-CoA = glutaryl-CoA(5-)
  Homologues of 2-oxoglutarate dehydrogenase E2 component = any of LOC114402408, LOC114384874

Genes (11): LOC114367858, LOC114374926, LOC114378369, LOC114381717, LOC114384874, LOC114385374, LOC114386830, LOC114393744, LOC114396595, LOC114401438, LOC114402408

These steps make up the pathway: Lysine degradation II
Plant Reactome R-GSO-1119365

Part of: Amino acid catabolism